Organism: Rhodoferax saidenbachensis. Proteins placed by automatic annotation (unreviewed entries).

Member: enoyl-[acyl-carrier-protein] reductase (NADH) (EC 1.3.1.9). Genes: RS694_10115 (A0A1P8KA19)
  a 2,3-saturated acyl-[ACP] + NAD(+) = a (2E)-enoyl-[ACP] + NADH + H(+) [RHEA:10240]
Member: beta-ketoacyl-[acyl-carrier-protein] synthase III (EC 2.3.1.180). Genes: fabH (RS694_14620, A0A1P8KCH7)
  malonyl-[ACP] + acetyl-CoA + H(+) = 3-oxobutanoyl-[ACP] + CO2 + CoA [RHEA:12080]
Member: 3-oxoacyl-[acyl-carrier-protein] reductase (EC 1.1.1.100). Genes: fabG (RS694_14610, A0A1P8KCA4)
  a (3R)-hydroxyacyl-[ACP] + NADP(+) = a 3-oxoacyl-[ACP] + NADPH + H(+) [RHEA:17397]
Member: beta-ketoacyl-[acyl-carrier-protein] synthase I (EC 2.3.1.41); beta-ketoacyl-[acyl-carrier-protein] synthase II (EC 2.3.1.179). Genes: RS694_14600 (A0A1P8KCA5)
  a fatty acyl-[ACP] + malonyl-[ACP] + H(+) = a 3-oxoacyl-[ACP] + holo-[ACP] + CO2 [RHEA:22836]
  (9Z)-hexadecenoyl-[ACP] + malonyl-[ACP] + H(+) = 3-oxo-(11Z)-octadecenoyl-[ACP] + holo-[ACP] + CO2 [RHEA:55040]
Other members. Genes: acpP (RS694_11595, A0A1P8KAS2), acpP (RS694_14605, A0A1P8KCA7), RS694_17075 (A0A1P8KDL1)

Pathway: fatty acid biosynthesis (lipid metabolism) in Rhodoferax saidenbachensis.
